Organism: Lotus japonicus
Source: MapMan bin assignment (PLAZA 5.0)

Genes assigned to this bin (1):
- LjContig00318g0008472

MapMan bin: Photosynthesis > photophosphorylation > photosystem II > PS-II complex > component PsbL
Identifier: 1.1.1.2.6
Parent bin: Photosynthesis > photophosphorylation > photosystem II > PS-II complex
